# Secondary metabolism > terpenoids > methylerythritol phosphate (MEP) pathway > 1-deoxy-D-xylulose 5-phosphate reductase (DXR)

Organism: Setaria italica
Source: MapMan bin assignment (PLAZA 5.0)

Genes assigned to this bin (1):
- Seita.5G071800

Identifier: 9.1.2.3
Parent bin: Secondary metabolism > terpenoids > methylerythritol phosphate (MEP) pathway
